Path2Models BMID000000141944: genome-scale metabolic model of Magnaporthe oryzae (strain 70-15 / ATCC MYA-4617 / FGSC 8958)
Generated automatically from KEGG and MetaCyc with the SuBliMinaL Toolbox for the Path2Models project (PMID 24180668). The file also holds 1189 placeholder transport steps without genes, one for each metabolite, which are not listed.

The model has 1172 reactions, 2320 metabolites and 761 genes. Metabolites by compartment: intracellular 1144, extracellular 1143, biomass 33.
The model assigns no subsystems; reactions are grouped by the KEGG pathway of their KEGG reaction, so a group may be only a fragment of its pathway. Arrows are two-way because the pipeline did not curate directions.

Subsystems (reactions, genes):
- Purine metabolism: 74, 81
- Pyrimidine metabolism: 57, 58
- Fatty acid biosynthesis: 45, 16
- Glycerophospholipid metabolism: 42, 33
- Glycolysis / Gluconeogenesis: 41, 48
- Cysteine and methionine metabolism: 41, 31
- Pyruvate metabolism: 39, 46
- Arginine and proline metabolism: 36, 32
- Glycine, serine and threonine metabolism: 35, 33
- Tyrosine metabolism: 34, 26
- Valine, leucine and isoleucine degradation: 33, 31
- Amino sugar and nucleotide sugar metabolism: 30, 39
- Starch and sucrose metabolism: 29, 40
- Steroid biosynthesis: 29, 18
- Phenylalanine, tyrosine and tryptophan biosynthesis: 28, 20
- Galactose metabolism: 27, 21
- Fatty acid degradation: 27, 18
- Tryptophan metabolism: 27, 26
- Methane metabolism: 25, 37
- Citrate cycle (TCA cycle): 25, 31
- Carbon fixation pathways in prokaryotes: 25, 41
- Reactions with no subsystem: 24, 39
- Fatty acid elongation: 24, 15
- Alanine, aspartate and glutamate metabolism: 24, 24
- Aminoacyl-tRNA biosynthesis: 23, 35
- Butanoate metabolism: 22, 34
- Glutathione metabolism: 22, 24
- Biosynthesis of unsaturated fatty acids: 21, 14
- Pentose phosphate pathway: 20, 25
- Propanoate metabolism: 20, 16
- Carbon fixation in photosynthetic organisms: 19, 24
- Fructose and mannose metabolism: 19, 28
- N-Glycan biosynthesis: 19, 25
- Lysine degradation: 18, 19
- One carbon pool by folate: 18, 15
- Valine, leucine and isoleucine biosynthesis: 18, 14
- Inositol phosphate metabolism: 17, 14
- Glyoxylate and dicarboxylate metabolism: 17, 31
- Terpenoid backbone biosynthesis: 17, 16
- Porphyrin and chlorophyll metabolism: 17, 15
- Sphingolipid metabolism: 17, 14
- Lysine biosynthesis: 15, 13
- Glycerolipid metabolism: 14, 22
- Vitamin B6 metabolism: 14, 6
- Nitrogen metabolism: 13, 14
- beta-Alanine metabolism: 13, 17
- Phenylalanine metabolism: 13, 19
- Nicotinate and nicotinamide metabolism: 13, 10
- Cyanoamino acid metabolism: 12, 17
- Ether lipid metabolism: 12, 13
- Histidine metabolism: 11, 11
- Arachidonic acid metabolism: 11, 8
- Pentose and glucuronate interconversions: 10, 10
- Pantothenate and CoA biosynthesis: 10, 18
- Various types of N-glycan biosynthesis: 10, 16
- Ubiquinone and other terpenoid-quinone biosynthesis: 9, 8
- Sulfur metabolism: 9, 10
- Folate biosynthesis: 9, 8
- Glycosylphosphatidylinositol(GPI)-anchor biosynthesis: 8, 11
- Riboflavin metabolism: 8, 18
- Chloroalkane and chloroalkene degradation: 8, 13
- Taurine and hypotaurine metabolism: 7, 12
- Caffeine metabolism: 6, 2
- Selenocompound metabolism: 6, 6
- Biotin metabolism: 6, 5
- Lipoic acid metabolism: 6, 3
- Geraniol degradation: 6, 4
- Isoquinoline alkaloid biosynthesis: 5, 11
- Styrene degradation: 5, 10
- Streptomycin biosynthesis: 5, 7
- alpha-Linolenic acid metabolism: 5, 3
- Thiamine metabolism: 5, 2
- Sesquiterpenoid and triterpenoid biosynthesis: 5, 3
- Ascorbate and aldarate metabolism: 4, 5
- Benzoate degradation: 4, 5
- Synthesis and degradation of ketone bodies: 4, 5
- Tropane, piperidine and pyridine alkaloid biosynthesis: 4, 6
- Primary bile acid biosynthesis: 4, 2
- Steroid hormone biosynthesis: 4, 1
- Phenylpropanoid biosynthesis: 4, 10
- Chlorocyclohexane and chlorobenzene degradation: 4, 5
- Limonene and pinene degradation: 4, 5
- D-Glutamine and D-glutamate metabolism: 3, 5
- Glucosinolate biosynthesis: 3, 3
- Betalain biosynthesis: 3, 6
- D-Arginine and D-ornithine metabolism: 3, 1
- Other types of O-glycan biosynthesis: 3, 4
- Novobiocin biosynthesis: 2, 5
- C5-Branched dibasic acid metabolism: 2, 5
- Caprolactam degradation: 2, 2
- Glycosaminoglycan degradation: 2, 2
- Linoleic acid metabolism: 2, 9
- Glycosphingolipid biosynthesis - globo series: 2, 4
- Fluorobenzoate degradation: 2, 4
- Phosphonate and phosphinate metabolism: 2, 3
- Glycosphingolipid biosynthesis - ganglio series: 2, 2
- Polycyclic aromatic hydrocarbon degradation: 2, 6
- Bisphenol degradation: 2, 3
- Retinol metabolism: 2, 2
- Aminobenzoate degradation: 1, 1
- Insect hormone biosynthesis: 1, 1
- Atrazine degradation: 1, 1
- Tetracycline biosynthesis: 1, 1
- Aflatoxin biosynthesis: 1, 1
- Carotenoid biosynthesis: 1, 1
- Polyketide sugar unit biosynthesis: 1, 1
- Biosynthesis of vancomycin group antibiotics: 1, 1
- Zeatin biosynthesis: 1, 1
- Dioxin degradation: 1, 6
- Naphthalene degradation: 1, 6
- Butirosin and neomycin biosynthesis: 1, 3
- Stilbenoid, diarylheptanoid and gingerol biosynthesis: 1, 2
- Biosynthesis of ansamycins: 1, 2

Biomass reaction BIOMASS_REACTION: glycine + L-tyrosine zwitterion + L-aspartate(1-) + L-lysinium(1+) + L-threonine zwitterion + L-isoleucine zwitterion + L-leucine zwitterion + L-valine zwitterion + L-argininium(1+) + L-asparagine zwitterion + glutamate(1-) + L-glutamine zwitterion + L-proline + L-histidine zwitterion + L-alanine zwitterion + L-serine + L-cysteine zwitterion + L-methionine zwitterion + L-phenylalanine + L-tryptophan zwitterion + AMP + GMP(3-) + CMP + UMP(2-) + dAMP + dGMP(2-) + dCMP(2-) + dTMP + glycogen + ATP => ADP + phosphate + biomass